Pathway: Folate biosynthesis - Candidatus Micrarchaeum sp. A_DKE
KEGG pathway miy00790
Organism: Candidatus Micrarchaeum sp. A_DKE (Prokaryotes > Archaea > Microcaldota > Micrarchaeum)
The steps and any description are KEGG's general ones. This genome's genes are matched to them by orthology.
Only part of this genome's gene assignments is listed here.
Class: Metabolism > Metabolism of cofactors and vitamins

[Reactions]
* GTP => 2,5-Diamino-6-(5-phospho-D-ribosylamino)pyrimidin-4(3H)-one. GTP + 4 H2O <=> Formate + 2,5-Diamino-6-(5-phospho-D-ribosylamino)pyrimidin-4(3H)-one + 2 Orthophosphate (R00425, EC 3.5.4.25). Catalysed by 3,4-dihydroxy 2-butanone 4-phosphate synthase / GTP cyclohydrolase II: Micr_00472, Micr_00983.
